One subsystem of EMBL GEMs Pedobacter ruber DSM 24536, a genome-scale metabolic model of Pedobacter ruber DSM 24536: 10 reactions and 8 genes.
The model file names no subsystems; reactions are grouped by the subsystem or pathway that their identifiers have in BiGG, VMH, KEGG or MetaCyc, so a group may be only a fragment of its pathway.

- 7,8-Dihydrofolate + NADP+ <-> NADPH + Folate in the cytosol. Dihydrofolate reductase, encoded by WP_090701838.1.
- Glycolaldehyde + H2O + NAD+ -> Glycolate + 2 H+ + NADH in the cytosol. Glycolaldehyde dehydrogenase (EC 1.2.1.21), encoded by WP_090701483.1.
- ATP + 2 Amino 4 hydroxy 6 hydroxymethyl 7 8 dihydropteridine -> AMP + H+ + 2 Amino 4 hydroxy 6 hydroxymethyl 7 8 dihydropteridine diphosphate in the cytosol. 2-amino-4-hydroxy-6-hydroxymethyldihydropteridine diphosphokinase, encoded by WP_090701907.1.
- 4-Aminobenzoate + 2 Amino 4 hydroxy 6 hydroxymethyl 7 8 dihydropteridine diphosphate -> Dihydropteroate + Diphosphate in the cytosol. Dihydropteroate synthase (EC 2.5.1.15), encoded by WP_090701907.1 or WP_090704318.1.
- 5,10-Methylenetetrahydrofolate + NADP+ <-> 5,10-Methenyltetrahydrofolate + NADPH in the cytosol. Methylenetetrahydrofolate dehydrogenase (NADP) (EC 1.5.1.5), encoded by WP_090703816.1.
- H2O + 5,10-Methenyltetrahydrofolate <-> 10-Formyltetrahydrofolate + H+ in the cytosol. Methenyltetrahydrofolate cyclohydrolase (EC 3.5.4.9), encoded by WP_090703816.1.
- H2O + 5,10-Methenyltetrahydrofolate -> 5-Formyltetrahydrofolate + H+ in the cytosol. Tetrahydrofolate aminomethyltransferase (EC 2.1.2.10), encoded by WP_090706871.1.
- 5-Formyltetrahydrofolate + H+ -> H2O + 5,10-Methenyltetrahydrofolate in the cytosol. Aminomethyltransferase (EC 2.1.2.10), encoded by WP_090703465.1.
- 5-Formyltetrahydrofolate + ATP -> ADP + 5,10-Methenyltetrahydrofolate + Phosphate in the cytosol. 5 formethyltetrahydrofolate cyclo ligase (EC 6.3.3.2), encoded by WP_090703465.1.
- 2 H+ + 5,10-Methylenetetrahydrofolate + NADPH -> 5-Methyltetrahydrofolate + NADP+ in the cytosol. 5 10 methylenetetrahydrofolatereductase  NADPH (EC 1.5.1.20), encoded by WP_090699950.1.

Genes: WP_090701838.1, WP_090701907.1, WP_090704318.1, WP_090703465.1, WP_090701483.1, WP_090703816.1, WP_090699950.1, WP_090706871.1

Subsystem: Folate Metabolism